Organism: Miscanthus sinensis
Source: MsinensisCyc enzyme list, placed on PMN pathways by enzyme name (computationally predicted pathway/genome database)

Steps:
1. CMP-3-deoxy-β-D-manno-octulosonate + lipid IVA (E. coli) => α-Kdo-(2→6)-lipid IVA (E. coli) + CMP + H+ (EC 2.4.99.12)
   enzyme: 3-deoxy-D-manno-octulosonic acid transferase, encoded by Misin05G332200, Misin06G329900
2. CMP-3-deoxy-β-D-manno-octulosonate + α-Kdo-(2→6)-lipid IVA (E. coli) => α-Kdo-(2->4)-α-Kdo-(2->6)-lipid IVA (E. coli) + CMP + H+ (EC 2.4.99.13)
   enzyme: KDO transferase, encoded by Misin05G332200, Misin06G329900

Genes (2): Misin05G332200, Misin06G329900

Pathway name: Kdo transfer to lipid IVA I

Identifier: KDOSYN-PWY
Pathway class: Kdo Transfer to Lipid IVA
Linked pathways: lipid A disaccharide (E. coli) -> lipid IVA biosynthesis; α-Kdo-(2->4)-α-Kdo-(2->6)-lipid IVA (E. coli) -> (Kdo)2-lipid A biosynthesis (E. coli); CMP-3-deoxy-β-D-manno-octulosonate -> CMP-3-deoxy-D-manno-octulosonate biosynthesis; lipid IVA (E. coli) -> lipid IVA biosynthesis
Evidence in the reference record: experimental
